L484_023492 targets
Morus notabilis, PlantRegMap

Method: promoter motif matches that lie in conserved elements or pass the FunTFBS conservation filter

Targets with a functional binding site (FunTFBS) (52):
hypothetical L484_000794 L484_002071 L484_002299 L484_002412 L484_003525 L484_004149 L484_004366 L484_004986 L484_005098 L484_005207 L484_005698 L484_007218 L484_007610 L484_007660 L484_007808 L484_007831 L484_007843 L484_008350 L484_008795 L484_009174 L484_010166 L484_010687 L484_011629 L484_011839
L484_012010 L484_012613 L484_012676 L484_013496 L484_014351 L484_014670 L484_015928 L484_016030 L484_016920 L484_016921 L484_016958 L484_017591 L484_017982 L484_018683 L484_021320 L484_021321 L484_022750 L484_022752 L484_022857 L484_024886 L484_024951 L484_025493 L484_026039 L484_026545 L484_027065
L484_027905 L484_028101

Targets with a motif in a conserved element (375):
L484_000694, L484_001001, L484_001066, L484_001090, L484_001125, L484_001222, L484_001268, L484_001516, L484_001600, L484_001821, L484_001890, L484_001920, L484_001933, L484_002049, L484_002064, L484_002126, L484_002185, L484_002198, L484_002208, L484_002290, L484_002327, L484_002415, L484_002449, L484_002577, L484_002588,
L484_002590, L484_002597, L484_002728, L484_002791, L484_002855, L484_002856, L484_003002, L484_003383, L484_003449, L484_003509, L484_003617, L484_003657, L484_003674, L484_003807, L484_003899, L484_004279, L484_004408, L484_004431, L484_004497, L484_004617, L484_004823, L484_004896, L484_004946, L484_004969, L484_005036,
L484_005073, L484_005120, L484_005164, L484_005272, L484_005286, L484_005425, L484_005541, L484_005571, L484_005636, L484_005637, L484_005711, L484_005776, L484_005805, L484_005965, L484_006014, L484_006349, L484_006441, L484_006490, L484_006603, L484_006610, L484_006653, L484_006740, L484_006770, L484_006809, L484_006911,
L484_006996, L484_007153, L484_007204, L484_007221, L484_007238, L484_007277, L484_007339, L484_007351, L484_007374, L484_007477, L484_007535, L484_007677, L484_007685, L484_007688, L484_007738, L484_007752, L484_007762, L484_007805, L484_007966, L484_007995, L484_008004, L484_008011, L484_008115, L484_008162, L484_008293,
L484_008346, L484_008370, L484_008408, L484_008460, L484_008582, L484_008742, L484_008990, L484_009127, L484_009214, L484_009357, L484_009375, L484_009418, L484_009556, L484_009631, L484_009836, L484_009887, L484_009978, L484_010270, L484_010345, L484_010396, L484_010540, L484_010563, L484_010657, L484_010675, L484_010813,
L484_010904, L484_010922, L484_011016, L484_011050, L484_011147, L484_011154, L484_011512, L484_011544, L484_011664, L484_011669, L484_011814, L484_011815, L484_011891, L484_011893, L484_011894, L484_012041, L484_012099, L484_012108, L484_012130, L484_012239, L484_012249, L484_012274, L484_012281, L484_012336, L484_012473,
L484_012603, L484_012763, L484_013083, L484_013163, L484_013202, L484_013228, L484_013248, L484_013363, L484_013369, L484_013374, L484_013448, L484_013481, L484_013497, L484_013518, L484_013570, L484_013607, L484_013608, L484_013678, L484_013720, L484_013749, L484_013778, L484_013919, L484_014005, L484_014160, L484_014185,
L484_014216, L484_014345, L484_014395, L484_014418, L484_014445, L484_014470, L484_014487, L484_014547, L484_014591, L484_014631, L484_014846, L484_014910, L484_014944, L484_015006, L484_015019, L484_015045, L484_015128, L484_015149, L484_015263, L484_015310, L484_015364, L484_015373, L484_015442, L484_015685, L484_015758,
L484_015776, L484_015830, L484_015979, L484_016042, L484_016119, L484_016259, L484_016451, L484_016475, L484_016499, L484_016618, L484_016636, L484_016661, L484_016722, L484_016931, L484_016942, L484_017016, L484_017060, L484_017078, L484_017085, L484_017132, L484_017257, L484_017271, L484_017463, L484_017525, L484_017710,
L484_017712, L484_017724, L484_017768, L484_017833, L484_017947, L484_018025, L484_018248, L484_018257, L484_018373, L484_018405, L484_018446, L484_018581, L484_018618, L484_018673, L484_018684, L484_018786, L484_018816, L484_018982, L484_019213, L484_019319, L484_019336, L484_019421, L484_019519, L484_019523, L484_019555,
L484_019570, L484_019591, L484_019630, L484_019696, L484_019700, L484_019802, L484_019859, L484_019866, L484_019940, L484_020016, L484_020029, L484_020148, L484_020265, L484_020413, L484_020440, L484_020507, L484_020517, L484_020675, L484_020961, L484_021081, L484_021107, L484_021269, L484_021311, L484_021331, L484_021344,
L484_021459, L484_021474, L484_021653, L484_021923, L484_021989, L484_022075, L484_022084, L484_022156, L484_022164, L484_022198, L484_022224, L484_022257, L484_022279, L484_022301, L484_022323, L484_022324, L484_022327, L484_022328, L484_022334, L484_022438, L484_022467, L484_022471, L484_022827, L484_022832, L484_023168,
L484_023204, L484_023205, L484_023264, L484_023314, L484_023318, L484_023352, L484_023507, L484_023562, L484_023584, L484_023686, L484_023896, L484_023981, L484_024017, L484_024076, L484_024086, L484_024123, L484_024145, L484_024374, L484_024401, L484_024460, L484_024591, L484_024647, L484_024657, L484_024669, L484_024844,
L484_024922, L484_024941, L484_024955, L484_024972, L484_024986, L484_025132, L484_025171, L484_025239, L484_025449, L484_025526, L484_025665, L484_025706, L484_025758, L484_025759, L484_025870, L484_026094, L484_026149, L484_026167, L484_026238, L484_026284, L484_026287, L484_026406, L484_026418, L484_026523, L484_026593,
L484_026619, L484_026704, L484_026739, L484_026846, L484_026847, L484_026875, L484_027006, L484_027251, L484_027262, L484_027299, L484_027334, L484_027350, L484_027366, L484_027389, L484_027433, L484_027494, L484_027495, L484_027705, L484_027709, L484_027767, L484_027798, L484_027829, L484_027852, L484_028086, Protein
